Thiamine diphosphate biosynthesis in Sedimenticola thiotaurini

Class: Cofactor biosynthesis. Proteins placed by automatic annotation (unreviewed entries).

Sub-pathway: thiamine phosphate from 4-amino-2-methyl-5-diphosphomethylpyrimidine and 4-methyl-5-(2-phosphoethyl)-thiazole
Step 1 of 1: thiamine phosphate synthase (EC 2.5.1.3). Genes: thiE (AAY24_11190, A0A0F7JYL2)
  2-(2-carboxy-4-methylthiazol-5-yl)ethyl phosphate + 4-amino-2-methyl-5-(diphosphooxymethyl)pyrimidine + 2 H(+) = thiamine phosphate + CO2 + diphosphate [RHEA:47848]
  4-methyl-5-(2-phosphooxyethyl)-thiazole + 4-amino-2-methyl-5-(diphosphooxymethyl)pyrimidine + H(+) = thiamine phosphate + diphosphate [RHEA:22328]
  2-[(2R,5Z)-2-carboxy-4-methylthiazol-5(2H)-ylidene]ethyl phosphate + 4-amino-2-methyl-5-(diphosphooxymethyl)pyrimidine + 2 H(+) = thiamine phosphate + CO2 + diphosphate [RHEA:47844]

Sub-pathway: thiamine diphosphate from thiamine phosphate
Step 1 of 1: thiamine-phosphate kinase (EC 2.7.4.16). Genes: thiL (AAY24_16905, A0A0F7K2H0)
  thiamine phosphate + ATP = thiamine diphosphate + ADP [RHEA:15913]

Not placed at a step:
Member: phosphomethylpyrimidine synthase (EC 4.1.99.17). Genes: thiC (AAY24_00540, A0A0F7JRM4)
  5-amino-1-(5-phospho-beta-D-ribosyl)imidazole + S-adenosyl-L-methionine = 4-amino-2-methyl-5-(phosphooxymethyl)pyrimidine + CO + 5'-deoxyadenosine + formate + L-methionine + 3 H(+) [RHEA:24840]
Member: thiazole synthase (EC 2.8.1.10). Genes: thiG (AAY24_00550, A0A0F7JWX5)
  [ThiS sulfur-carrier protein]-C-terminal-Gly-aminoethanethioate + 2-iminoacetate + 1-deoxy-D-xylulose 5-phosphate = [ThiS sulfur-carrier protein]-C-terminal Gly-Gly + 2-[(2R,5Z)-2-carboxy-4-methylthiazol-5(2H)-ylidene]ethyl phosphate + 2 H2O + H(+) [RHEA:26297]
Other members. Genes: AAY24_11185 (A0A0F7K108)
